One subsystem of EMBL GEMs Xanthomonas oryzae pv oryzae PXO99A, a genome-scale metabolic model of Xanthomonas oryzae pv oryzae PXO99A: 18 reactions and 15 genes.
The model file names no subsystems; reactions are grouped by the subsystem or pathway that their identifiers have in BiGG, VMH, KEGG or MetaCyc, so a group may be only a fragment of its pathway.

1. Homoserine O trans acetylase, EC 2.3.1.31
   Acetyl-CoA + L-Homoserine ⇌ CoA + O Acetyl L homoserine  (cytosol)
   Genes: WP_011258198.1 or WP_011258200.1 or WP_011258800.1 or WP_027703328.1

2. O acetylhomoserine  thiol  lyase, EC 2.5.1.49
   Hydrogen sulfide + O Acetyl L homoserine → Acetate + H+ + L-Homocysteine  (cytosol)
   Genes: WP_011258200.1

3. Adenosylhomocysteinase, EC 3.3.1.1
   S-Adenosyl-L-homocysteine + H2O ⇌ Adenosine + L-Homocysteine  (cytosol)
   Genes: WP_011260204.1

4. Cystathionine beta synthase, EC 4.2.1.22
   L-Homocysteine + L-Serine → L-Cystathionine + H2O  (cytosol)
   Genes: WP_011407603.1

5. Cystathionine g lyase, EC 4.4.1.1
   L-Cystathionine + H2O → 2-Oxobutanoate + L-Cysteine + Ammonium  (cytosol)
   Genes: WP_011257665.1

6. O-succinylhomoserine lyase (L-cysteine), EC 2.5.1.48
   L-Cysteine + O-Succinyl-L-homoserine → L-Cystathionine + H+ + Succinate  (cytosol)
   Genes: WP_011258200.1 or WP_012445278.1

7. Cystathionine b-lyase, EC 4.4.1.8
   L-Cystathionine + H2O → L-Homocysteine + Ammonium + Pyruvate  (cytosol)
   Genes: WP_011258200.1

8. Homocysteine S-methyltransferase, EC 2.1.1.10
   S-Adenosyl-L-methionine + L-Homocysteine → S-Adenosyl-L-homocysteine + H+ + L-Methionine  (cytosol)
   Genes: WP_011258667.1

9. Methionine adenosyltransferase, EC 2.5.1.6
   ATP + H2O + L-Methionine → S-Adenosyl-L-methionine + Phosphate + Diphosphate  (cytosol)
   Genes: WP_005910819.1

10. Methionine oxidation (spontaneous)
   Hydrogen peroxide + L-Methionine → H2O + L-Methionine Sulfoxide  (cytosol)
   Genes: none (spontaneous)

11. L-methionine-S-oxide reductase, EC 1.8.4.14
   L-Methionine Sulfoxide + Reduced thioredoxin → H2O + L-Methionine + Oxidized thioredoxin  (cytosol)
   Genes: (WP_011260615.1 and WP_012444263.1) or (WP_012444263.1 and WP_012445586.1)

12. Methionine oxidation 2 (spontaneous)
   Hydrogen peroxide + L-Methionine → H2O + L-methionine-R-sulfoxide  (cytosol)
   Genes: none (spontaneous)

13. L-methionine-R-sulfoxide reductase, EC 1.8.4.14
   L-methionine-R-sulfoxide + Reduced thioredoxin → H2O + L-Methionine + Oxidized thioredoxin  (cytosol)
   Genes: (WP_011257586.1 and WP_011260615.1) or (WP_011257586.1 and WP_012445586.1)

14. Homocysteine Methyltransferase, EC 2.1.1.10
   L-Homocysteine + S-Methyl-L-methionine → H+ + 2 L-Methionine  (cytosol)
   Genes: WP_011258667.1

15. Methionine synthase, EC 2.1.1.13
   5-Methyltetrahydrofolate + L-Homocysteine → H+ + L-Methionine + 5,6,7,8-Tetrahydrofolate  (cytosol)
   Genes: WP_012445124.1

16. METS, EC 2.1.1.13
   5-Methyltetrahydrofolate + L-Homocysteine → L-Methionine + 5,6,7,8-Tetrahydrofolate  (cytosol)
   Genes: WP_012445124.1

17. Homoserine O-succinyltransferase, EC 2.3.1.46
   L-Homoserine + Succinyl-CoA → CoA + O-Succinyl-L-homoserine  (cytosol)
   Genes: WP_011258198.1

18. O-succinylhomoserine lyase (H2S), EC 2.5.1.48
   Hydrogen sulfide + O-Succinyl-L-homoserine → H+ + L-Homocysteine + Succinate  (cytosol)
   Genes: WP_011258200.1

Subsystem: Methionine Metabolism